A6JHP9
Organism: Rattus norvegicus (translated from human by orthology)
Identifier: A6JHP9

Regulation collected from pathway and interaction resources:
1. Signalling regulators without a cited paper, each activates A6JHP9: A6JTC1, Scn2a [KEGG]